L-rhamnose degradation in Xylanibacter rarus

Class: Carbohydrate degradation. Proteins placed by automatic annotation (unreviewed entries).

Sub-pathway: glycerone phosphate from L-rhamnose
Step 1 of 3: L-rhamnose isomerase (EC 5.3.1.14). Genes: rhaA (ACU52_12605, A0A8E1UPU5)
  L-rhamnopyranose = L-rhamnulose [RHEA:23160]
